Ascorbate and aldarate metabolism - Chitinophaga pinensis
KEGG pathway cpi00053
Organism: Chitinophaga pinensis (Prokaryotes > Bacteria > Bacteroidota > Chitinophaga)
Projected from a reference pathway through KEGG orthologs, so not all of it need apply to this organism.
Class: Metabolism > Carbohydrate metabolism

UDP-GlcA/GalA biosynthesis, UDP-Glc => UDP-GlcA => UDP-GalA (module M00999, complete in this genome)
1. UDP-glucose => UDP-glucuronate. UDP-glucose + H2O + 2 NAD+ <=> UDP-glucuronate + 2 NADH + 2 H+ (R00286, EC 1.1.1.22). Catalysed by UDPglucose 6-dehydrogenase: Cpin_1513, Cpin_2363.
2. UDP-glucuronate <=> UDP-D-galacturonate (R01385, EC 5.1.3.6). Catalysed by UDP-glucuronate 4-epimerase: Cpin_1080.

Further reactions
L-Gulonate <=> L-Gulono-1,4-lactone. L-Gulono-1,4-lactone + H2O <=> L-Gulonate (R02933, EC 3.1.1.17). Catalysed by gluconolactonase: Cpin_0871, Cpin_6025.
L-Ribulose 5-phosphate <=> D-Xylulose 5-phosphate (R05850, EC 5.1.3.4). Catalysed by L-ribulose-5-phosphate 4-epimerase: Cpin_3995.
myo-Inositol => D-Glucuronate. myo-Inositol + Oxygen <=> D-Glucuronate + H2O (R01184, EC 1.13.99.1). Catalysed by inositol oxygenase: Cpin_4726.
D-Glucuronolactone <=> D-Glucarate. D-Glucuronolactone + NAD+ + 2 H2O <=> D-Glucarate + NADH + H+ (R02957, EC 1.2.1.3). Catalysed by aldehyde dehydrogenase (NAD+): Cpin_0449, Cpin_2087.
2,5-Dioxopentanoate <=> 2-Oxoglutarate. 2,5-Dioxopentanoate + NADP+ + H2O <=> 2-Oxoglutarate + NADPH + H+ (R00264, EC 1.2.1.26, 1.2.1.3). Catalysed by aldehyde dehydrogenase (NAD+): Cpin_0449, Cpin_2087; 2,5-dioxopentanoate dehydrogenase: Cpin_5585.

Modules complete in this genome
UDP-GlcA/GalA biosynthesis, UDP-Glc => UDP-GlcA => UDP-GalA (M00999)
